Gluconeogenesis in Cupriavidus phytorum

Class: Carbohydrate biosynthesis. Proteins placed by automatic annotation (unreviewed entries).

Member: phosphoenolpyruvate carboxykinase (GTP) (EC 4.1.1.32). Genes: pckG (C7416_108211, A0A2W7P484)
  oxaloacetate + GTP = phosphoenolpyruvate + GDP + CO2 [RHEA:10388]
Member: pyruvate, water dikinase (EC 2.7.9.2). Genes: C7416_102530 (A0A2W7Q1C0)
  pyruvate + ATP + H2O = phosphoenolpyruvate + AMP + phosphate + 2 H(+) [RHEA:11364]
Member: glucose-6-phosphate isomerase (EC 5.3.1.9). Genes: pgi (C7416_11037, A0A2W7QLF7)
  alpha-D-glucose 6-phosphate = beta-D-fructose 6-phosphate [RHEA:11816]
Member: triose-phosphate isomerase (EC 5.3.1.1). Genes: tpiA (C7416_10542, A0A2W7NWR3)
  D-glyceraldehyde 3-phosphate = dihydroxyacetone phosphate [RHEA:18585]
Member: pyruvate carboxylase (EC 6.4.1.1). Genes: C7416_105225 (A0A2W7PIQ5)
  hydrogencarbonate + pyruvate + ATP = oxaloacetate + ADP + phosphate + H(+) [RHEA:20844]
